L-tryptophan biosynthesis in Halorhodospira halophila SL1

Class: Amino-acid biosynthesis. Proteins placed by automatic annotation (unreviewed entries).

Sub-pathway: L-tryptophan from chorismate
Step 1 of 5: anthranilate synthase (EC 4.1.3.27). Genes: trpE (Hhal_2082, A1WYT4)
  chorismate + L-glutamine = anthranilate + pyruvate + L-glutamate + H(+) [RHEA:21732]
Step 4 of 5: indole-3-glycerol-phosphate synthase (EC 4.1.1.48). Genes: trpC (Hhal_2079, A1WYT1)
  1-(2-carboxyphenylamino)-1-deoxy-D-ribulose 5-phosphate + H(+) = (1S,2R)-1-C-(indol-3-yl)glycerol 3-phosphate + CO2 + H2O [RHEA:23476]
Step 5 of 5: tryptophan synthase (EC 4.2.1.20). Genes: Hhal_1642 (A1WXJ4), trpB (Hhal_1804, A1WY06)
  (1S,2R)-1-C-(indol-3-yl)glycerol 3-phosphate + L-serine = D-glyceraldehyde 3-phosphate + L-tryptophan + H2O [RHEA:10532]
